Organism: Bailinhaonella thermotolerans. Proteins placed by automatic annotation (unreviewed entries).

Member: 7-carboxy-7-deazaguanine synthase (EC 4.3.99.3). Genes: queE (D5H75_03235, A0A3A4BW36)
  6-carboxy-5,6,7,8-tetrahydropterin + H(+) = 7-carboxy-7-carbaguanine + NH4(+) [RHEA:27974]
Member: 7-cyano-7-deazaguanine synthase (EC 6.3.4.20). Genes: queC (D5H75_03230, A0A3A4AZJ6)
  7-carboxy-7-carbaguanine + NH4(+) + 2 ATP = 7-cyano-7-carbaguanine + 2 AMP + 2 diphosphate + 2 H(+) [RHEA:27982]

Pathway: 7-cyano-7-deazaguanine biosynthesis (purine metabolism) in Bailinhaonella thermotolerans.
